Organism: Flagellimonas lutimaris. Proteins placed by automatic annotation (unreviewed entries).

Sub-pathway: XMP from IMP
Step 1 of 1: IMP dehydrogenase (EC 1.1.1.205). Genes: guaB (D2V08_12105, A0A3A1N7A1)
  IMP + NAD(+) + H2O = XMP + NADH + H(+) [RHEA:11708]

Pathway: XMP biosynthesis via de novo pathway (purine metabolism) in Flagellimonas lutimaris.
